CDP-diacylglycerol biosynthesis in Pantoea conspicua

Class: Phospholipid metabolism. Proteins placed by automatic annotation (unreviewed entries).

Sub-pathway: CDP-diacylglycerol from sn-glycerol 3-phosphate
Step 1 of 3: glycerol-3-phosphate 1-O-acyltransferase (EC 2.3.1.15). Genes: plsB (HA41_19170, A0A1X1BQN6)
  sn-glycerol 3-phosphate + an acyl-CoA = a 1-acyl-sn-glycero-3-phosphate + CoA [RHEA:15325]
Step 2 of 3: 1-acylglycerol-3-phosphate O-acyltransferase (EC 2.3.1.51). Genes: HA41_09640 (A0A1X1BWV8)
  a 1-acyl-sn-glycero-3-phosphate + an acyl-CoA = a 1,2-diacyl-sn-glycero-3-phosphate + CoA [RHEA:19709]
Step 3 of 3: phosphatidate cytidylyltransferase (EC 2.7.7.41). Genes: HA41_11725 (A0A1X1BVD9)
  a 1,2-diacyl-sn-glycero-3-phosphate + CTP + H(+) = a CDP-1,2-diacyl-sn-glycerol + diphosphate [RHEA:16229]
